Organism: Oropetium thomaeum
Source: MapMan bin assignment (PLAZA 5.0)

Genes assigned to this bin (2):
- Ot_Chr3_g09915
- Ot_Chr5_g15521

MapMan bin: DNA damage response > homologous recombination repair (HR) > repair factor (MDC1)
Identifier: 14.3.5
Parent bin: DNA damage response > homologous recombination repair (HR)
